DTDP-L-rhamnose biosynthesis in Ardenticatena maritima

Class: Carbohydrate biosynthesis. Proteins placed by automatic annotation (unreviewed entries).

Member: dTDP-4-dehydrorhamnose 3,5-epimerase (EC 5.1.3.13). Genes: rfbC (ARMA_2018, A0A0M8K7X9)
  dTDP-4-dehydro-6-deoxy-alpha-D-glucose = dTDP-4-dehydro-beta-L-rhamnose [RHEA:16969]
Other members. Genes: rfbD (ARMA_2878, A0A0M8K9F1), rfbD (ARMA_2120, A0A0M9UD86)
